Oxidative phosphorylation in Peronospora effusa

Class: Energy metabolism. Proteins placed by automatic annotation (unreviewed entries).

Member: cytochrome-c oxidase (EC 7.1.1.9). Genes: cox1 (A0A2P1H6I0)
  4 Fe(II)-[cytochrome c] + O2 + 8 H(+)(in) = 4 Fe(III)-[cytochrome c] + 2 H2O + 4 H(+)(out) [RHEA:11436]
